NAD(+) biosynthesis in Sphingomonas pseudosanguinis

Class: Cofactor biosynthesis. Proteins placed by automatic annotation (unreviewed entries).

Sub-pathway: iminoaspartate from L-aspartate (oxidase route)
Step 1 of 1: L-aspartate oxidase (EC 1.4.3.16). Genes: GGR48_003407 (A0A7W6ABR8)
  L-aspartate + O2 = iminosuccinate + H2O2 [RHEA:25876]

Sub-pathway: nicotinate D-ribonucleotide from nicotinate
Step 1 of 1: nicotinate phosphoribosyltransferase (EC 6.3.4.21). Genes: pncB (GGR48_002868, A0A7W6F3V4)
  5-phospho-alpha-D-ribose 1-diphosphate + nicotinate + ATP + H2O = nicotinate beta-D-ribonucleotide + ADP + phosphate + diphosphate [RHEA:36163]

Sub-pathway: quinolinate from iminoaspartate
Step 1 of 1: quinolinate synthase (EC 2.5.1.72). Genes: nadA (GGR48_002528, A0A7W6AEA4)
  iminosuccinate + dihydroxyacetone phosphate = quinolinate + phosphate + 2 H2O + H(+) [RHEA:25888]

Sub-pathway: nicotinate D-ribonucleotide from quinolinate
Step 1 of 1: nicotinate-nucleotide diphosphorylase (carboxylating) (EC 2.4.2.19). Genes: GGR48_002529 (A0A7W6AGE0)
  nicotinate beta-D-ribonucleotide + CO2 + diphosphate = quinolinate + 5-phospho-alpha-D-ribose 1-diphosphate + 2 H(+) [RHEA:12733]

Sub-pathway: deamido-NAD(+) from nicotinate D-ribonucleotide
Step 1 of 1: nicotinate-nucleotide adenylyltransferase (EC 2.7.7.18). Genes: nadD (GGR48_000516, A0A7W6F1T6)
  nicotinate beta-D-ribonucleotide + ATP + H(+) = deamido-NAD(+) + diphosphate [RHEA:22860]

Sub-pathway: NAD(+) from deamido-NAD(+) (L-Gln route)
Step 1 of 1: NAD(+) synthase (glutamine-hydrolyzing) (EC 6.3.5.1). Genes: nadE (GGR48_001006, A0A7W6F2B2)
  deamido-NAD(+) + L-glutamine + ATP + H2O = L-glutamate + AMP + diphosphate + NAD(+) + H(+) [RHEA:24384]
